Organism: Acetobacter oryzoeni. Proteins placed by automatic annotation (unreviewed entries).

Sub-pathway: L-serine from 3-phospho-D-glycerate
Step 2 of 3: phosphoserine transaminase (EC 2.6.1.52). Genes: EOV40_000335 (A0A5B9GE13)
  O-phospho-L-serine + 2-oxoglutarate = 3-phosphooxypyruvate + L-glutamate [RHEA:14329]
Step 3 of 3: phosphoserine phosphatase (EC 3.1.3.3). Genes: serB (EOV40_009000, A0A5B9GKL7)
  O-phospho-L-serine + H2O = L-serine + phosphate [RHEA:21208]
  O-phospho-D-serine + H2O = D-serine + phosphate [RHEA:24873]

Pathway: L-serine biosynthesis (amino-acid biosynthesis) in Acetobacter oryzoeni.
